Cysteine and methionine metabolism in Flavobacterium frigidarium
Subsystem of Flavobacterium_frigidarium_A4_bc51__testmultiplegenomes.RAST.fbamodel (TheMEMOLab/SalmonMicrobialGenomeAtlas_SMGA), a genome-scale metabolic model of Flavobacterium frigidarium. It holds 16 reactions and 20 genes.
The model file names no subsystems; reactions are grouped by the subsystem or pathway that their identifiers have in BiGG, VMH, KEGG or MetaCyc, so a group may be only a fragment of its pathway.

1. acetyl CoA L serine O acetyltransferase, EC 2.3.1.30
   Acetyl-CoA + L-Serine -> CoA + O-Acetyl-L-serine  (cytosol_0)
   Genes: Flavobacterium_frigidarium_A4_bc51__testmultiplegenomes.RAST.CDS.1411

2. O3 acetyl L serine hydrogen sulfide 2 amino 2 carboxyethyltransferase, EC 2.5.1.47, 2.5.1.65
   H2S + O-Acetyl-L-serine -> Acetate + L-Cysteine  (cytosol_0)
   Genes: Flavobacterium_frigidarium_A4_bc51__testmultiplegenomes.RAST.CDS.1412

3. L Cysteine hydrogen sulfide lyase deaminating pyruvate forming, EC 4.1.99.1, 4.4.1.1, 4.4.1.28
   H2O + L-Cysteine -> NH3 + Pyruvate + H+ + H2S  (cytosol_0)
   Genes: Flavobacterium_frigidarium_A4_bc51__testmultiplegenomes.RAST.CDS.2517

4. O4 succinyl L homoserine hydrogen sulfide S 3 amino 3 carboxypropyltransferase, EC 2.5.1.-, 2.5.1.48
   H2S + O-Succinyl-L-homoserine -> Succinate + Homocysteine  (cytosol_0)
   Genes: Flavobacterium_frigidarium_A4_bc51__testmultiplegenomes.RAST.CDS.1933 or Flavobacterium_frigidarium_A4_bc51__testmultiplegenomes.RAST.CDS.1252 or Flavobacterium_frigidarium_A4_bc51__testmultiplegenomes.RAST.CDS.1927

5. O Succinyl L homoserine succinate lyase adding cysteine, EC 2.5.1.48, 4.2.99.9
   L-Cysteine + O-Succinyl-L-homoserine <-> Succinate + H+ + (2R)-2-azaniumyl-4-{[(2R)-2-azaniumyl-2-carboxylatoethyl]sulfanyl}butanoate  (cytosol_0)
   Genes: Flavobacterium_frigidarium_A4_bc51__testmultiplegenomes.RAST.CDS.1927 or Flavobacterium_frigidarium_A4_bc51__testmultiplegenomes.RAST.CDS.1933 or Flavobacterium_frigidarium_A4_bc51__testmultiplegenomes.RAST.CDS.1252

6. 5 Methyltetrahydropteroyltri L glutamate L homocysteine S methyltransferase, EC 2.1.1.14
   Homocysteine + 5-Methyltetrahydropteroyltri-L-glutamate <-> L-Methionine + Tetrahydropteroyltri-L-glutamate  (cytosol_0)
   Genes: Flavobacterium_frigidarium_A4_bc51__testmultiplegenomes.RAST.CDS.2741

7. ATP L methionine S adenosyltransferase, EC 2.5.1.6
   H2O + ATP + L-Methionine -> Phosphate + PPi + S-Adenosyl-L-methionine + H+  (cytosol_0)
   Genes: Flavobacterium_frigidarium_A4_bc51__testmultiplegenomes.RAST.CDS.1935

8. L-methionine:oxidized-thioredoxin S-oxidoreductase, EC 1.8.4.13, 1.8.4.14
   H2O + L-Methionine + trdox <-> L-Methionine S-oxide + trdrd  (cytosol_0)
   Genes: (Flavobacterium_frigidarium_A4_bc51__testmultiplegenomes.RAST.CDS.39 or Flavobacterium_frigidarium_A4_bc51__testmultiplegenomes.RAST.CDS.1327) or Flavobacterium_frigidarium_A4_bc51__testmultiplegenomes.RAST.CDS.1326

9. O acetyl L homoserine acetate lyase L homocysteine forming
   H2S2O3 + O-Acetyl-L-homoserine + trdrd -> Acetate + H+ + Sulfite + Homocysteine + trdox  (cytosol_0)
   Genes: Flavobacterium_frigidarium_A4_bc51__testmultiplegenomes.RAST.CDS.1252 or Flavobacterium_frigidarium_A4_bc51__testmultiplegenomes.RAST.CDS.1933 or Flavobacterium_frigidarium_A4_bc51__testmultiplegenomes.RAST.CDS.1927

10. 5-Methyltetrahydrofolate:L-homocysteine S-methyltransferase, EC 2.1.1.13
   Homocysteine + 5-Methyltetrahydrofolate <-> L-Methionine + Tetrahydrofolate  (cytosol_0)
   Genes: Flavobacterium_frigidarium_A4_bc51__testmultiplegenomes.RAST.CDS.1914 or Flavobacterium_frigidarium_A4_bc51__testmultiplegenomes.RAST.CDS.1916

11. S-Adenosyl-L-homocysteine hydrolase, EC 3.3.1.1
   H2O + S-Adenosyl-homocysteine <-> Homocysteine + Adenosine  (cytosol_0)
   Genes: Flavobacterium_frigidarium_A4_bc51__testmultiplegenomes.RAST.CDS.2769

12. O acetyl L homoserine hydrogen sulfide S 3 amino 3 carboxypropyltransferase, EC 2.5.1.49, 4.2.99.10
   H2S + O-Acetyl-L-homoserine -> Acetate + Homocysteine  (cytosol_0)
   Genes: Flavobacterium_frigidarium_A4_bc51__testmultiplegenomes.RAST.CDS.1252 or Flavobacterium_frigidarium_A4_bc51__testmultiplegenomes.RAST.CDS.1933 or Flavobacterium_frigidarium_A4_bc51__testmultiplegenomes.RAST.CDS.1927

13. L-Cysteine:2-oxoglutarate aminotransferase, EC 2.6.1.1, 2.6.1.3
   2-Oxoglutarate + L-Cysteine <-> L-Glutamate + Mercaptopyruvate  (cytosol_0)
   Genes: Flavobacterium_frigidarium_A4_bc51__testmultiplegenomes.RAST.CDS.2935 or Flavobacterium_frigidarium_A4_bc51__testmultiplegenomes.RAST.CDS.3132 or Flavobacterium_frigidarium_A4_bc51__testmultiplegenomes.RAST.CDS.1908

14. ATP:S5-methyl-5-thio-D-ribose 1-phosphotransferase, EC 2.7.1.100
   ATP + 5-Methylthio-D-ribose -> ADP + H+ + methylthioribose-1-phosphate  (cytosol_0)
   Genes: Flavobacterium_frigidarium_A4_bc51__testmultiplegenomes.RAST.CDS.1329

15. Acetyl-CoA:L-homoserine O-acetyltransferase, EC 2.3.1.31
   Acetyl-CoA + L-Homoserine -> CoA + O-Acetyl-L-homoserine  (cytosol_0)
   Genes: Flavobacterium_frigidarium_A4_bc51__testmultiplegenomes.RAST.CDS.1931

16. S-Adenosylmethioninamine:putrescine 3-aminopropyltransferase, EC 2.5.1.16
   Putrescine + S-Adenosylmethioninamine -> H+ + 5-Methylthioadenosine + Spermidine  (cytosol_0)
   Genes: Flavobacterium_frigidarium_A4_bc51__testmultiplegenomes.RAST.CDS.656

Genes: Flavobacterium_frigidarium_A4_bc51__testmultiplegenomes.RAST.CDS.1411, Flavobacterium_frigidarium_A4_bc51__testmultiplegenomes.RAST.CDS.1412, Flavobacterium_frigidarium_A4_bc51__testmultiplegenomes.RAST.CDS.1933, Flavobacterium_frigidarium_A4_bc51__testmultiplegenomes.RAST.CDS.1252, Flavobacterium_frigidarium_A4_bc51__testmultiplegenomes.RAST.CDS.1927, Flavobacterium_frigidarium_A4_bc51__testmultiplegenomes.RAST.CDS.2741, Flavobacterium_frigidarium_A4_bc51__testmultiplegenomes.RAST.CDS.2517, Flavobacterium_frigidarium_A4_bc51__testmultiplegenomes.RAST.CDS.1935, Flavobacterium_frigidarium_A4_bc51__testmultiplegenomes.RAST.CDS.2935, Flavobacterium_frigidarium_A4_bc51__testmultiplegenomes.RAST.CDS.3132, Flavobacterium_frigidarium_A4_bc51__testmultiplegenomes.RAST.CDS.1908, Flavobacterium_frigidarium_A4_bc51__testmultiplegenomes.RAST.CDS.1329, Flavobacterium_frigidarium_A4_bc51__testmultiplegenomes.RAST.CDS.39, Flavobacterium_frigidarium_A4_bc51__testmultiplegenomes.RAST.CDS.1327, Flavobacterium_frigidarium_A4_bc51__testmultiplegenomes.RAST.CDS.1326, Flavobacterium_frigidarium_A4_bc51__testmultiplegenomes.RAST.CDS.1931, Flavobacterium_frigidarium_A4_bc51__testmultiplegenomes.RAST.CDS.1914, Flavobacterium_frigidarium_A4_bc51__testmultiplegenomes.RAST.CDS.1916, Flavobacterium_frigidarium_A4_bc51__testmultiplegenomes.RAST.CDS.656, Flavobacterium_frigidarium_A4_bc51__testmultiplegenomes.RAST.CDS.2769